# Solute transport > channels > fluoride anion export channel (FEX)

Organism: Cenchrus purpureus
Source: MapMan bin assignment (PLAZA 5.0)

Genes assigned to this bin (3):
- GWHGAORA028386
- GWHGAORA052730
- GWHGAORA028412

Identifier: 24.3.16
Parent bin: Solute transport > channels
